L-valine biosynthesis in Allorhizobium ampelinum S4

Class: Amino-acid biosynthesis. Proteins placed by automatic annotation (unreviewed entries).

Sub-pathway: L-valine from pyruvate
Step 1 of 4: acetolactate synthase (EC 2.2.1.6). Genes: ilvN (Avi_2801, B9JXP3), ilvI (Avi_2802, B9JXP4)
  2 pyruvate + H(+) = (2S)-2-acetolactate + CO2 [RHEA:25249]
Step 4 of 4: branched-chain-amino-acid transaminase (EC 2.6.1.42). Genes: Avi_1393 (B9JU65)
  L-leucine + 2-oxoglutarate = 4-methyl-2-oxopentanoate + L-glutamate [RHEA:18321]
  L-valine + 2-oxoglutarate = 3-methyl-2-oxobutanoate + L-glutamate [RHEA:24813]
  L-isoleucine + 2-oxoglutarate = (S)-3-methyl-2-oxopentanoate + L-glutamate [RHEA:24801]
